Pathway: VEGF signaling pathway - Dromaius novaehollandiae (emu)
KEGG pathway dne04370
Organism: Dromaius novaehollandiae (emu) (Eukaryotes > Animals > Birds > Palaeognathae)
The steps and any description are KEGG's general ones. This genome's genes are matched to them by orthology.
Class: Environmental Information Processing > Signal transduction

[Interactions and regulation (reference wiring, genes placed by orthology)]
* VEGFA activates KDR.
* KDR activates PLCG1/PLCG2/112991307 [PLCG1], SHC2, PTK2, PXN, CDC42, PIK3CD group (PIK3CD, PIK3CB, PIK3CA, PIK3R3, PIK3R2, PIK3R1) and SRC.
* PLCG1/PLCG2/112991307 [PLCG1] activates PPP3CB group (PPP3CB, PPP3CA, PPP3CC, PPP3R1), PLA2G4B group (PLA2G4B, PLA2G4F, PLA2G4A, 112980619 [PLA2G4], 112980620 [PLA2G4], 112980621 [PLA2G4], 112980634 [PLA2G4], 112980660 [PLA2G4], 112980709 [PLA2G4], 112980710 [PLA2G4]) and NOS3 via Calcium cation.
* PLCG1/PLCG2/112991307 [PLCG1] activates PRKCA/PRKCB via Diacylglycerol.
* PRKCA/PRKCB activates RAF1.
* PRKCA/PRKCB activates SPHK1 by phosphorylation.
* SPHK1 acts indirectly on HRAS/KRAS/NRAS.
* HRAS/KRAS/NRAS activates RAF1.
* RAF1 activates MAP2K1/MAP2K2 by phosphorylation.
* MAP2K1/MAP2K2 activates MAPK1 by phosphorylation.
* MAPK1 activates PLA2G4B group.
* PPP3CB group activates NFATC2 by dephosphorylation.
* NFATC2 induces expression of PTGS2.
* SRC activates PIK3CD group.
* PIK3CD group activates RAC1/RAC2/RAC3 and AKT3/AKT1/AKT2 via Phosphatidylinositol-3,4,5-trisphosphate.
* AKT3/AKT1/AKT2 activates NOS3 by phosphorylation.
* AKT3/AKT1/AKT2 inhibits CASP9 by phosphorylation.
* CDC42 activates MAPK13 group (MAPK13, MAPK14, MAPK12, MAPK11).
* MAPK13 group activates MAPKAPK2/MAPKAPK3 by phosphorylation.
* MAPKAPK2/MAPKAPK3 activates HSPB1 by phosphorylation.

[Genes]
* PIK3CD (112980554): phosphatidylinositol 4,5-bisphosphate 3-kinase catalytic subunit delta isoform [K00922; EC 2.7.1.153]
* PIK3CB (112988892): phosphatidylinositol 4,5-bisphosphate 3-kinase catalytic subunit beta isoform [K00922; EC 2.7.1.153]
* PIK3CA (112991204): phosphatidylinositol 4,5-bisphosphate 3-kinase catalytic subunit alpha isoform [K00922; EC 2.7.1.153]
* PLCG1 (112979055): 1-phosphatidylinositol 4,5-bisphosphate phosphodiesterase gamma-1 isoform X1 [K01116; EC 3.1.4.11]
* 112991307: 1-phosphatidylinositol 4,5-bisphosphate phosphodiesterase gamma-1-like [K01116; EC 3.1.4.11]
* PIK3R3 (112985410): phosphatidylinositol 3-kinase regulatory subunit gamma isoform X1 [K02649]
* PIK3R2 (112986570): phosphatidylinositol 3-kinase regulatory subunit beta [K02649]
* PIK3R1 (112987101): phosphatidylinositol 3-kinase regulatory subunit alpha isoform X1 [K02649]
* PRKCA (112982493): protein kinase C alpha type [K02677; EC 2.7.11.13]
* HRAS (112987947): GTPase HRas [K02833]
* PPP3CB (112980222): serine/threonine-protein phosphatase 2B catalytic subunit beta isoform isoform X1 [K04348; EC 3.1.3.16]
* PPP3CA (112988466): serine/threonine-protein phosphatase 2B catalytic subunit alpha isoform isoform X1 [K04348; EC 3.1.3.16]
* PPP3CC (112996680): serine/threonine-protein phosphatase 2B catalytic subunit gamma isoform isoform X1 [K04348; EC 3.1.3.16]
* RAF1 (112982840): RAF proto-oncogene serine/threonine-protein kinase isoform X1 [K04366; EC 2.7.11.1]
* MAP2K1 (112996257): dual specificity mitogen-activated protein kinase kinase 1 isoform X1 [K04368; EC 2.7.12.2]
* MAP2K2 (112994722): dual specificity mitogen-activated protein kinase kinase 2 [K04369; EC 2.7.12.2]
* MAPK1 (112985606): mitogen-activated protein kinase 1 [K04371; EC 2.7.11.24]
* RAC1 (112992828): ras-related C3 botulinum toxin substrate 1 isoform X1 [K04392]
* CDC42 (112988465): cell division control protein 42 homolog isoform X1 [K04393]
* CASP9 (112988470): caspase-9 [K04399; EC 3.4.22.62]
* MAPK13 (112990255): mitogen-activated protein kinase 13 isoform X1 [K04441; EC 2.7.11.24]
* MAPK14 (112990256): mitogen-activated protein kinase 14 isoform X1 [K04441; EC 2.7.11.24]
* MAPK12 (112990935): mitogen-activated protein kinase 12 isoform X1 [K04441; EC 2.7.11.24]
* MAPK11 (112990942): mitogen-activated protein kinase 11 isoform X1 [K04441; EC 2.7.11.24]
* MAPKAPK2 (112990346): MAP kinase-activated protein kinase 2 [K04443; EC 2.7.11.1]
* MAPKAPK3 (112987010): MAP kinase-activated protein kinase 3 [K04444; EC 2.7.11.1]
* HSPB1 (112987365): heat shock protein beta-1 [K04455]
* AKT3 (112984603): RAC-gamma serine/threonine-protein kinase isoform X1 [K04456; EC 2.7.11.1]
* AKT1 (112990648): RAC-alpha serine/threonine-protein kinase [K04456; EC 2.7.11.1]
* AKT2 (112995207): RAC-beta serine/threonine-protein kinase [K04456; EC 2.7.11.1]
* SPHK1 (112985338): sphingosine kinase 1 [K04718; EC 2.7.1.91]
* KDR (112979497): vascular endothelial growth factor receptor 2 [K05098; EC 2.7.10.1]
* VEGFA (112997120): vascular endothelial growth factor A [K05448]
* SRC (112979094): proto-oncogene tyrosine-protein kinase Src isoform X1 [K05704; EC 2.7.10.2]
* PTK2 (112991286): focal adhesion kinase 1 isoform X1 [K05725; EC 2.7.10.2]
* PXN (112994589): paxillin [K05760]
* PLCG2 (112978838): 1-phosphatidylinositol 4,5-bisphosphate phosphodiesterase gamma-2 [K05859; EC 3.1.4.11]
* PPP3R1 (112989340): calcineurin subunit B type 1 [K06268]
* KRAS (112978891): GTPase KRas isoform X1 [K07827]
* NRAS (112990244): GTPase NRas [K07828]
* RAC2 (112993915): Ras-related C3 botulinum toxin substrate 2 [K07860]
* RAC3 (112990977): Ras-related C3 botulinum toxin substrate 3 [K07861]
* PTGS2 (112983769): prostaglandin G/H synthase 2 [K11987; EC 1.14.99.1]
* NOS3 (112978916): nitric oxide synthase, endothelial-like [K13242; EC 1.14.13.39]
* PLA2G4B (112980614): cytosolic phospholipase A2 beta-like isoform X1 [K16342; EC 3.1.1.4]
* PLA2G4F (112980618): cytosolic phospholipase A2 zeta-like isoform X1 [K16342; EC 3.1.1.4]
* 112980619: cytosolic phospholipase A2 epsilon-like [K16342; EC 3.1.1.4]
* 112980620: cytosolic phospholipase A2 epsilon-like [K16342; EC 3.1.1.4]
* 112980621: cytosolic phospholipase A2 zeta-like isoform X1 [K16342; EC 3.1.1.4]
* 112980634: cytosolic phospholipase A2 epsilon-like [K16342; EC 3.1.1.4]
* 112980660: cytosolic phospholipase A2 epsilon-like [K16342; EC 3.1.1.4]
* 112980709: cytosolic phospholipase A2 epsilon-like [K16342; EC 3.1.1.4]
* 112980710: cytosolic phospholipase A2 epsilon-like [K16342; EC 3.1.1.4]
* PLA2G4A (112983750): cytosolic phospholipase A2 [K16342; EC 3.1.1.4]
* NFATC2 (112982902): nuclear factor of activated T-cells, cytoplasmic 2 isoform X1 [K17332]
* SHC2 (112988087): SHC-transforming protein 2 [K17447]
* PRKCB (112985376): protein kinase C beta type isoform X1 [K19662; EC 2.7.11.13]
